MapMan bin: Carbohydrate metabolism > starch metabolism > granule initiation > initiation factor (PTST3)
Species: Arabidopsis thaliana
Database: MapMan bin assignment (MapMan store resource 532)
Identifier: 3.2.1.2
Parent bin: Carbohydrate metabolism > starch metabolism > granule initiation

Genes assigned to this bin (1):
- AT5G03420 (5'-AMP-activated protein kinase-like protein)
